Organism: Homo sapiens
Evidence: text mining, prediction, high-throughput screens or automatic expansion of pathway diagrams; not curated as such by hand

Text-mined or predicted regulation:
E2F4 (Transcription factor E2F4) regulates transcription of [this gene product] [HTRIdb, PAZAR, DoRothEA confidence D; PMID 17531812]
Transcription factors without a cited paper, each regulates transcription of [this gene product]: CEBPA, EGR1, ETS1, FOXP1, STAT1 [PAZAR, DoRothEA confidence D]; CTCF [ENCODE-proximal, PAZAR, DoRothEA confidence D]; CTCFL, SP2 [ENCODE-proximal]

Intercellular roles and location: intracellular

Target: MRPS33
Identifier: Q9Y291
Protein name: Small ribosomal subunit protein mS33